Tetrahydrofolate interconversion in Prototheca wickerhamii

Class: One-carbon metabolism. Proteins placed by automatic annotation (unreviewed entries).

Member: glycine hydroxymethyltransferase (EC 2.1.2.1). Genes: Q5IWY0
  (6R)-5,10-methylene-5,6,7,8-tetrahydrofolate + glycine + H2O = (6S)-5,6,7,8-tetrahydrofolate + L-serine [RHEA:15481]
